Carbohydrate-active enzymes of one genome, by CAZy family (locus or protein name [GenBank protein]).
Glycoside Hydrolases (GH) in 90 proteins; GlycosylTransferases (GT) in 72 proteins; Polysaccharide Lyases (PL) in 3 proteins; Carbohydrate Esterases (CE) in 5 proteins; Carbohydrate-Binding Modules (CBM) in 10 proteins

GH1
  N2597_17725 [UWU33961.1]
GH2
  N2597_19765 [UWU34339.1]
  N2597_18055 [UWU34022.1]
  N2597_10940 [UWU36770.1]
GH3
  N2597_31095 [UWU38857.1]
  N2597_30035 [UWU38336.1]
  N2597_27140 [UWU37694.1]
  N2597_23360 [UWU37562.1]
  N2597_07630 (NagZ) [UWU36156.1]
GH4
  N2597_28990 [UWU38562.1]
  N2597_29015 [UWU38567.1]
GH5
  N2597_21400 [UWU34641.1]
GH8
  N2597_06115 [UWU35883.1]
GH10
  N2597_15185 [UWU33490.1]
GH13
  N2597_15550 (fragment) [UWU33557.1]
  N2597_10035 [UWU36602.1]
  N2597_14590 [UWU33379.1]
  N2597_28560 (TreY) [UWU38483.1]
  N2597_01670 [UWU35062.1]
  N2597_15545 [UWU33556.1]
  N2597_28205 (TreS) [UWU37895.1]
GH15
  N2597_27305 [UWU37726.1]
GH16
  N2597_16040 [UWU33650.1]
GH19
  N2597_04995 [UWU35670.1]
  N2597_11395 [UWU32795.1]
GH20
  N2597_17965 [UWU34005.1]
  N2597_30470 [UWU38415.1]
GH23
  N2597_13445 [UWU33167.1]
  N2597_32825 [UWU39081.1]
  N2597_32805 [UWU39077.1]
  N2597_07385 [UWU36839.1]
  N2597_05340 [UWU35735.1]
  N2597_13470 [UWU33172.1]
GH24
  N2597_03945 [UWU35473.1]
  N2597_08155 [UWU36251.1]
GH25
  N2597_05565 [UWU35777.1]
  N2597_09960 [UWU36587.1]
  N2597_13490 [UWU33176.1]
GH26
  N2597_20560 [UWU34480.1]
GH28
  N2597_28105 [UWU37879.1]
GH29
  N2597_22260 [UWU37369.1]
  N2597_28065 [UWU37871.1]
GH32
  N2597_26370 [UWU38106.1]
  N2597_24775 [UWU37185.1]
GH33
  N2597_23855 [UWU37020.1]
GH38
  N2597_27090 [UWU37685.1]
GH39
  N2597_22300 [UWU37376.1]
GH42
  N2597_12340 [UWU32964.1]
GH43+CBM91
  N2597_10915 [UWU36765.1]
GH51
  N2597_29395 [UWU38631.1]
GH63
  N2597_03575 [UWU35411.1]
GH77
  N2597_28305 (MalQ) [UWU37915.1]
GH78
  N2597_22240 [UWU37365.1]
GH88
  N2597_27995 [UWU37857.1]
GH91
  N2597_24770 [UWU37641.1]
GH94
  N2597_30480 [UWU38417.1]
GH102
  N2597_20220 [UWU34423.1]
GH103
  N2597_20040 [UWU34387.1]
  N2597_17250 [UWU33872.1]
  N2597_20855 [UWU34536.1]
  N2597_13495 [UWU33177.1]
GH105
  N2597_28100 [UWU37878.1]
GH127
  N2597_18690 [UWU34136.1]
GH141
  N2597_24065 [UWU37057.1]
GH144
  N2597_23395 [UWU37569.1]
  N2597_19825 [UWU34351.1]
GH154
  N2597_20575 [UWU34483.1]
  N2597_27975 [UWU37853.1]
GH176
  N2597_04745 [UWU35623.1]
GHnc
  N2597_01240 (fragment) [UWU34979.1]
  N2597_15275 [UWU33507.1]
  N2597_12070 [UWU32914.1]
  N2597_23515 [UWU37589.1]
  N2597_01560 [UWU36959.1]
  N2597_05995 [UWU35861.1]
  N2597_12075 (fragment) [UWU32915.1]
  N2597_31610 [UWU38943.1]
  N2597_00980 [UWU34933.1]
  N2597_33390 [UWU39016.1]
  N2597_06000 [UWU35862.1]
GHnc+GH13
  N2597_28200 [UWU37894.1]
GT1
  N2597_28710 [UWU38509.1]
  N2597_15255 (fragment) [UWU33503.1]
  N2597_15250 (fragment) [UWU33502.1]
  N2597_28700 [UWU38507.1]
GT2
  N2597_30190 [UWU38364.1]
  N2597_03895 [UWU35466.1]
  N2597_15200 [UWU33493.1]
  N2597_02000 [UWU35125.1]
  N2597_15225 [UWU36900.1]
  N2597_12895 [UWU33063.1]
  N2597_01170 [UWU34968.1]
  N2597_15235 [UWU33499.1]
  N2597_05195 [UWU35708.1]
  N2597_15125 [UWU33480.1]
  N2597_15105 [UWU33477.1]
  N2597_06015 [UWU35865.1]
  N2597_15230 [UWU33498.1]
  N2597_06105 (BcsA) [UWU35881.1]
  N2597_20550 [UWU34478.1]
  N2597_15210 [UWU33495.1]
  N2597_24050 [UWU37055.1]
  N2597_21590 [UWU34675.1]
  N2597_32325 (NodC) [UWU38767.1]
GT2+CEnc
  N2597_15110 [UWU33478.1]
GT4
  N2597_16050 [UWU33652.1]
  N2597_04740 [UWU35622.1]
  N2597_24040 [UWU37053.1]
  N2597_28705 [UWU38508.1]
  N2597_24000 [UWU37671.1]
  N2597_16055 [UWU33653.1]
  N2597_15190 [UWU33491.1]
  N2597_19770 [UWU34340.1]
  N2597_14640 [UWU33388.1]
  N2597_24045 [UWU37054.1]
  N2597_01995 [UWU35124.1]
  N2597_28790 [UWU38523.1]
  N2597_19780 [UWU34342.1]
  N2597_15205 [UWU33494.1]
  N2597_14010 [UWU33274.1]
  N2597_06190 [UWU35896.1]
GT5
  N2597_17475 (GlgA) [UWU33915.1]
GT8
  N2597_16680 [UWU36911.1]
  N2597_16095 [UWU36907.1]
  N2597_14085 [UWU33286.1]
GT19
  N2597_08510 (LpxB) [UWU36314.1]
GT20
  N2597_33155 [UWU39123.1]
  N2597_00625 (OtsA) [UWU34871.1]
GT25
  N2597_12840 [UWU33054.1]
GT26
  N2597_01635 [UWU35055.1]
  N2597_24070 [UWU37673.1]
GT28
  N2597_13380 (MurG) [UWU33155.1]
GT30
  N2597_02310 (WaaA) [UWU35182.1]
GT35
  N2597_17460 [UWU33912.1]
GT41
  N2597_01515 [UWU36958.1]
GT51
  N2597_04015 [UWU35486.1]
  N2597_20980 [UWU34560.1]
  N2597_28565 (PbpC) [UWU38484.1]
  N2597_19595 (MtgA) [UWU34306.1]
  N2597_06610 [UWU35973.1]
  N2597_04895 [UWU35651.1]
GT83
  N2597_05190 [UWU35707.1]
  N2597_05200 [UWU35709.1]
  N2597_05185 [UWU35706.1]
GT84+GH189+GH94
  N2597_19520 [UWU34294.1]
GT102
  N2597_05980 [UWU35858.1]
GT119
  N2597_13385 (FtsW) [UWU33156.1]
GT121
  N2597_23730 [UWU37627.1]
GTnc
  N2597_16075 [UWU33657.1]
  N2597_02450 [UWU35209.1]
  N2597_16100 [UWU33661.1]
  N2597_24005 [UWU37046.1]
  N2597_26735 [UWU38178.1]
PL3
  N2597_31200 [UWU38875.1]
PL33
  N2597_28010 [UWU37860.1]
PLnc
  N2597_08240 [UWU36265.1]
CE4
  N2597_32330 (NodB) [UWU38768.1]
  N2597_14850 (PuuE) [UWU33430.1]
CE9
  N2597_19720 (NagA) [UWU34331.1]
CE11
  N2597_13340 (LpxC) [UWU33148.1]
CBM48+GH13
  N2597_29500 (GlgX) [UWU38650.1]
  N2597_28210 (GlgB) [UWU37896.1]
  N2597_17485 (GlgX) [UWU33917.1]
  N2597_28300 (TreZ) [UWU37914.1]
  N2597_15530 (TreZ) [UWU33553.1]
  N2597_17465 (GlgB) [UWU33913.1]
CBM50
  N2597_05520 [UWU35769.1]
  N2597_17215 [UWU33865.1]
CBM50+CBM50
  N2597_07675 [UWU36165.1]

This is Rhizobium leguminosarum bv. phaseoli CC511.